Phosphatidylethanolamine biosynthesis in Polytolypa hystricis UAMH7299

Class: Phospholipid metabolism. Proteins placed by automatic annotation (unreviewed entries).

Sub-pathway: phosphatidylethanolamine from CDP-diacylglycerol
Step 1 of 2: CDP-diacylglycerol--serine O-phosphatidyltransferase (EC 2.7.8.8). Genes: AJ80_05352 (A0A2B7Y3A4)
  a CDP-1,2-diacyl-sn-glycerol + L-serine = a 1,2-diacyl-sn-glycero-3-phospho-L-serine + CMP + H(+) [RHEA:16913]
Step 2 of 2: phosphatidylserine decarboxylase (EC 4.1.1.65). Genes: PSD1 (AJ80_06860, A0A2B7XTE4), PSD2 (AJ80_02884, A0A2B7YPJ3)
  a 1,2-diacyl-sn-glycero-3-phospho-L-serine + H(+) = a 1,2-diacyl-sn-glycero-3-phosphoethanolamine + CO2 [RHEA:20828]

Not placed at a step:
Other members. Genes: AJ80_03020 (A0A2B7YLU2)
